EMBL GEMs Streptomyces scabrisporus DSM 41855: Tyrosine, Tryptophan, and Phenylalanine Metabolism
Organism: Streptomyces scabrisporus DSM 41855
21 reactions and 31 genes.
The model file names no subsystems; reactions are grouped by the subsystem or pathway that their identifiers have in BiGG, VMH, KEGG or MetaCyc, so a group may be only a fragment of its pathway.

- D-Erythrose 4-phosphate + H2O + Phosphoenolpyruvate => 2-Dehydro-3-deoxy-D-arabino-heptonate 7-phosphate + Phosphate in the cytosol. 3-deoxy-D-arabino-heptulosonate 7-phosphate synthetase (EC 2.5.1.54), encoded by WP_020552109.1 or WP_020552962.1 or WP_020555940.1.
- 2-Dehydro-3-deoxy-D-arabino-heptonate 7-phosphate => 3-Dehydroquinate + Phosphate in the cytosol. 3-dehydroquinate synthase (EC 4.2.3.4), encoded by WP_020550010.1 or WP_020551766.1.
- 3-Dehydroquinate => 3-Dehydroshikimate + H2O in the cytosol. 3-dehydroquinate dehydratase, irreversible (EC 4.2.1.10), encoded by WP_020548849.1 or WP_020551767.1.
- 3-Dehydroshikimate + H+ + NADPH <=> NADP+ + Shikimate in the cytosol. Shikimate dehydrogenase (EC 1.1.1.282), encoded by WP_020551762.1.
- ATP + Shikimate => ADP + H+ + Shikimate 5-phosphate in the cytosol. Shikimate kinase (EC 2.7.1.71), encoded by WP_020551765.1.
- Phosphoenolpyruvate + Shikimate 5-phosphate <=> 5-O-(1-Carboxyvinyl)-3-phosphoshikimate + Phosphate in the cytosol. 3-phosphoshikimate 1-carboxyvinyltransferase (EC 2.5.1.19), encoded by WP_026218450.1 or WP_040878730.1.
- 5-O-(1-Carboxyvinyl)-3-phosphoshikimate => Chorismate + Phosphate in the cytosol. Chorismate synthase (EC 4.2.3.5), encoded by WP_020551764.1.
- Chorismate + L-Glutamine => Anthranilate + L-Glutamate + H+ + Pyruvate in the cytosol. Anthranilate synthase (EC 4.1.3.27), encoded by WP_020552886.1 or WP_020554806.1 or WP_079026539.1.
- Anthranilate + 5-Phospho-alpha-D-ribose 1-diphosphate => Diphosphate + N-(5-Phospho-D-ribosyl)anthranilate in the cytosol. Anthranilate phosphoribosyltransferase (EC 2.4.2.18), encoded by WP_020552993.1 or WP_079026539.1.
- N-(5-Phospho-D-ribosyl)anthranilate => 1-(2-Carboxyphenylamino)-1-deoxy-D-ribulose 5-phosphate in the cytosol. Phosphoribosylanthranilate isomerase (irreversible) (EC 5.3.1.24), encoded by WP_020552898.1.
- 1-(2-Carboxyphenylamino)-1-deoxy-D-ribulose 5-phosphate + H+ => C'-(3-Indolyl)-glycerol 3-phosphate + CO2 + H2O in the cytosol. Indole-3-glycerol-phosphate synthase (EC 4.1.1.48), encoded by WP_020552881.1.
- C'-(3-Indolyl)-glycerol 3-phosphate + L-Serine => Glyceraldehyde 3-phosphate + H2O + L-Tryptophan in the cytosol. Tryptophan synthase (indoleglycerol phosphate) (EC 4.2.1.20), encoded by WP_020552879.1 and WP_020552880.1.
- C'-(3-Indolyl)-glycerol 3-phosphate => Glyceraldehyde 3-phosphate + Indole in the cytosol. Tryptophan synthase (indoleglycerol phosphate) (EC 4.2.1.20), encoded by WP_020552879.1 and WP_020552880.1.
- Indole + L-Serine => H2O + L-Tryptophan in the cytosol. Tryptophan synthase (indole) (EC 4.2.1.20), encoded by WP_020552879.1 and WP_020552880.1.
- 2-Oxoglutarate + L-Phenylalanine <=> L-Glutamate + Phenylpyruvate in the cytosol. Phenylalanine transaminase (EC 2.6.1.9), encoded by WP_020549869.1 or WP_020551970.1 or WP_020552792.1 or WP_020553663.1 or WP_026217946.1 or WP_040876912.1 or WP_079027087.1.
- 2-Oxoglutarate + L-Tyrosine <=> 3-(4-Hydroxyphenyl)pyruvate + L-Glutamate in the cytosol. Tyrosine transaminase (EC 2.6.1.1, 2.6.1.5, 2.6.1.57), encoded by WP_020551970.1 or WP_020553663.1 or WP_026217946.1 or WP_040876912.1 or WP_079027087.1.
- 3-(4-Hydroxyphenyl)pyruvate + CoA + Ferredoxin (oxidized form 4:2) <=> CO2 + H+ + 4 Hydroxyphenylacetyl CoA C29H42N7O18P3S + Ferredoxin (reduced form 4:2) in the cytosol. Indolepyruvate ferredoxin oxidoreductase (hydroxyphenylpyvurate), no gene assigned.
- Chorismate => Prephenate in the cytosol. Chorismate mutase (EC 5.4.99.5), encoded by WP_020554550.1 or WP_020555940.1.
- NAD+ + Prephenate => 3-(4-Hydroxyphenyl)pyruvate + CO2 + NADH in the cytosol. Prephenate dehydrogenase (EC 1.3.1.12), encoded by WP_020554550.1 or WP_020555599.1.
- H+ + Prephenate => CO2 + H2O + Phenylpyruvate in the cytosol. Prephenate dehydratase (EC 4.2.1.91), encoded by WP_020557078.1.
- H+ + Indolepyruvate <=> CO2 + Indole 3 acetaldehyde in the cytosol. Indole 3 pyruvate decarboxylase (EC 4.1.1.74), encoded by WP_020554957.1.